EMBL GEMs Legionella feeleii WO 44C: Glycolysis / Gluconeogenesis
Organism: Legionella feeleii WO 44C
16 reactions and 17 genes.
The model file names no subsystems; reactions are grouped by the subsystem or pathway that their identifiers have in BiGG, VMH, KEGG or MetaCyc, so a group may be only a fragment of its pathway.

- Ethanol + Nicotinamide adenine dinucleotide phosphate <=> Acetaldehyde + H+ + Nicotinamide adenine dinucleotide phosphate - reduced in the cytosol. Alcohol dehydrogenase (ethanol, NADP) (EC 1.1.1.1, 1.1.1.184, 1.1.1.2), encoded by WP_058445764.1 or WP_058447625.1.
- D-Glycerate 2-phosphate <=> H2O + Phosphoenolpyruvate in the cytosol. Enolase (EC 4.2.1.11), encoded by WP_058447505.1.
- ADP + H+ + Phosphoenolpyruvate => ATP + Pyruvate in the cytosol. Pyruvate kinase (EC 2.7.1.40), encoded by WP_058443485.1 or WP_058443969.1.
- Coenzyme A + Nicotinamide adenine dinucleotide + Pyruvate => Acetyl-CoA + CO2 + Nicotinamide adenine dinucleotide - reduced in the cytosol. Pyruvate dehydrogenase (EC 2.3.1.12), encoded by WP_058447795.1 and WP_058447796.1 and WP_058447797.1.
- ATP + H2O + Pyruvate => AMP + 2 H+ + Phosphoenolpyruvate + Phosphate in the cytosol. Phosphoenolpyruvate synthase (EC 2.7.9.2), encoded by WP_058447704.1.
- Beta D glucose 6 phosphate <=> D-Fructose 6-phosphate in the cytosol. Glucose 6 phosphate isomerase (EC 5.3.1.9), no gene assigned.
- ATP + D-Fructose 6-phosphate => ADP + D-Fructose 1,6-bisphosphate + H+ in the cytosol. Phosphofructokinase (EC 2.7.1.11), encoded by WP_058445350.1.
- D-Fructose 1,6-bisphosphate <=> Dihydroxyacetone phosphate + Glyceraldehyde 3-phosphate in the cytosol. Fructose-bisphosphate aldolase (EC 4.1.2.13), no gene assigned.
- Dihydroxyacetone phosphate <=> Glyceraldehyde 3-phosphate in the cytosol. Triose-phosphate isomerase (EC 5.3.1.1), encoded by WP_058446138.1.
- Glyceraldehyde 3-phosphate + Nicotinamide adenine dinucleotide + Phosphate <=> 3-Phospho-D-glyceroyl phosphate + H+ + Nicotinamide adenine dinucleotide - reduced in the cytosol. Glyceraldehyde-3-phosphate dehydrogenase (EC 1.2.1.59), encoded by WP_058443466.1.
- 3-Phospho-D-glycerate + ATP <=> 3-Phospho-D-glyceroyl phosphate + ADP in the cytosol. Phosphoglycerate kinase (EC 2.7.2.3), encoded by WP_058443465.1 or WP_058446138.1.
- D-Glucose 6-phosphate <=> D-Fructose 6-phosphate in the cytosol. Glucose-6-phosphate isomerase (EC 5.3.1.9), encoded by WP_058445948.1.
- D-Glycerate 2-phosphate <=> 3-Phospho-D-glycerate in the cytosol. Phosphoglycerate mutase (EC 5.4.2.12), encoded by WP_058446776.1 or WP_082646641.1.
- Glycogen + Phosphate => D-Glucose 1-phosphate in the cytosol. Glycogen phosphorylase, no gene assigned.
- ATP + D-Glucose 1-phosphate + H+ => ADPglucose + Diphosphate in the cytosol. Glucose-1-phosphate adenylyltransferase (EC 2.7.7.27), encoded by WP_058447465.1.
- ADPglucose => ADP + Glycogen + H+ in the cytosol. Glycogen synthase (ADPGlc) (EC 2.4.1.21), no gene assigned.